A KEGG organism pathway
Organism: Epinephelus fuscoguttatus (brown-marbled grouper) (Eukaryotes > Animals > Fishes > other Teleostei)
Genes are placed on KEGG's reference pathway by orthology. The organism may not use every step.

## Reaction sequence 1
(1) L-Tyrosine => 3-(4-Hydroxyphenyl)pyruvate. L-Tyrosine + 2-Oxoglutarate <=> 3-(4-Hydroxyphenyl)pyruvate + L-Glutamate (R00734, EC 2.6.1.1, 2.6.1.5). Catalysed by tyrosine aminotransferase: tat (125887145); aspartate aminotransferase, cytoplasmic: 125885351, got1l1 (125890577), got1 (125903773); aspartate aminotransferase, mitochondrial: got2b (125903100). Alternatively: L-Tyrosine + H2O + Oxygen <=> 3-(4-Hydroxyphenyl)pyruvate + Ammonia + Hydrogen peroxide (R00729, EC 1.4.3.2). Catalysed by L-amino-acid oxidase: 125883491, 125883492, il4i1 (125888255), 125890786.
(2) 3-(4-Hydroxyphenyl)pyruvate => Homogentisate. 3-(4-Hydroxyphenyl)pyruvate + Oxygen <=> Homogentisate + CO2 (R02521, EC 1.13.11.27). Catalysed by 4-hydroxyphenylpyruvate dioxygenase: hpdb (125890302), hpda (125898361).
(3) Homogentisate => 4-Maleylacetoacetate. Homogentisate + Oxygen <=> 4-Maleylacetoacetate (R02519, EC 1.13.11.5). Catalysed by homogentisate 1,2-dioxygenase: hgd (125881585).
(4) 4-Maleylacetoacetate <=> 4-Fumarylacetoacetate (R03181, EC 5.2.1.2). Catalysed by maleylacetoacetate isomerase: gstz1 (125900612).
(5) 4-Fumarylacetoacetate => Acetoacetate + Fumarate. Acetoacetate + Fumarate <=> 4-Fumarylacetoacetate + H2O (R01364, EC 3.7.1.2). Catalysed by fumarylacetoacetase: fah (125905301).

## Reaction sequence 2
(1) L-Tyrosine => 3-Iodo-L-tyrosine. Hydroiodic acid + 3-Iodo-L-tyrosine <=> Iodine + L-Tyrosine (R03539, EC 1.11.1.8). Catalysed by thyroid peroxidase: epx (125886852), tpo (125901384).
(2) 3-Iodo-L-tyrosine => 3,5-Diiodo-L-tyrosine. Hydroiodic acid + 3,5-Diiodo-L-tyrosine <=> 3-Iodo-L-tyrosine + Iodine (R03973, EC 1.11.1.8). Catalysed by thyroid peroxidase: epx, tpo.
(3) 3,5-Diiodo-L-tyrosine => Triiodothyronine. 3-Iodo-L-tyrosine + 3,5-Diiodo-L-tyrosine + Hydrogen peroxide <=> Triiodothyronine + Dehydroalanine + 2 H2O (R03953, EC 1.11.1.8). Catalysed by thyroid peroxidase: epx, tpo.
(4) From the product of step 2: 3,5-Diiodo-L-tyrosine => Thyroxine. 2 3,5-Diiodo-L-tyrosine + Hydrogen peroxide <=> Thyroxine + Dehydroalanine + 2 H2O (R03208, EC 1.11.1.8). Catalysed by thyroid peroxidase: epx, tpo.

## Reaction sequence 3
(1) L-Tyrosine => 3,4-Dihydroxy-L-phenylalanine. Tetrahydrobiopterin + L-Tyrosine + Oxygen <=> 3,4-Dihydroxy-L-phenylalanine + Dihydrobiopterin + H2O (R01815, EC 1.14.16.2). Catalysed by tyrosine 3-monooxygenase: th2 (125882935), th (125888114).
(2) 3,4-Dihydroxy-L-phenylalanine => Dopamine. 3,4-Dihydroxy-L-phenylalanine <=> Dopamine + CO2 (R02080, EC 4.1.1.28). Catalysed by aromatic-L-amino-acid/L-tryptophan decarboxylase: ddc (125893701).
(3) Dopamine => L-Noradrenaline. Dopamine + 2 Ascorbate + Oxygen <=> L-Noradrenaline + 2 Monodehydroascorbate + H2O (R02535, EC 1.14.17.1). Catalysed by dopamine beta-monooxygenase: dbh (125905776).
(4) L-Noradrenaline => L-Adrenaline. S-Adenosyl-L-methionine + L-Noradrenaline <=> S-Adenosyl-L-homocysteine + L-Adrenaline (R02533, EC 2.1.1.28). Catalysed by phenylethanolamine N-methyltransferase: 125880726.

## Further reactions
3,4-Dihydroxyphenylacetaldehyde => 3,4-Dihydroxyphenylacetate. 3,4-Dihydroxyphenylacetaldehyde + NAD+ + H2O <=> 3,4-Dihydroxyphenylacetate + NADH + H+ (R03300, EC 1.2.1.5). Catalysed by aldehyde dehydrogenase (NAD(P)+): aldh3b1 (125878836), aldh3b4 (125889872).
3,4-Dihydroxyphenylacetate => Homovanillate. S-Adenosyl-L-methionine + 3,4-Dihydroxyphenylacetate <=> S-Adenosyl-L-homocysteine + Homovanillate (R03304, EC 2.1.1.6). Catalysed by catechol O-methyltransferase: tomt (125889333), comtb (125891853), 125894069.
3,4-Dihydroxyphenylacetaldehyde => 3,4-Dihydroxyphenylacetate. 3,4-Dihydroxyphenylacetaldehyde + NADP+ + H2O <=> 3,4-Dihydroxyphenylacetate + NADPH + H+ (R03302, EC 1.2.1.5). Catalysed by aldehyde dehydrogenase (NAD(P)+): aldh3b1, aldh3b4.
L-Dopachrome <=> 5,6-Dihydroxyindole-2-carboxylate (R03673, EC 5.3.3.12). Catalysed by dopachrome tautomerase: dct (125899928).
5,6-Dihydroxyindole-2-carboxylate => 5,6-Indolequinone-2-carboxylic acid. 2 5,6-Dihydroxyindole-2-carboxylate + Oxygen <=> 2 5,6-Indolequinone-2-carboxylic acid + 2 H2O (R08965, EC 1.14.18.-). Catalysed by tyrosinase-related protein 1: 125884465, tyrp1b (125885661).
L-Tyrosine => Tyramine. L-Tyrosine <=> Tyramine + CO2 (R00736, EC 4.1.1.28). Catalysed by aromatic-L-amino-acid/L-tryptophan decarboxylase: ddc.
Tyramine => 4-Hydroxyphenylacetaldehyde. Tyramine + H2O + Oxygen <=> 4-Hydroxyphenylacetaldehyde + Ammonia + Hydrogen peroxide (R02382, EC 1.4.3.21, 1.4.3.4). Catalysed by monoamine oxidase: maoa (125899245), si:ch211-127i16.2 (125905513); primary-amine oxidase: aoc2 (125878807), 125878808.
4-Hydroxyphenylacetaldehyde <=> 4-Hydroxyphenylacetate. 4-Hydroxyphenylacetaldehyde + NAD+ + H2O <=> 4-Hydroxyphenylacetate + NADH + H+ (R02695, EC 1.2.1.5). Catalysed by aldehyde dehydrogenase (NAD(P)+): aldh3b1, aldh3b4.
3-Fumarylpyruvate => Pyruvate + Fumarate. 3-Fumarylpyruvate + H2O <=> Fumarate + Pyruvate (R01085, EC 3.7.1.5). Catalysed by acylpyruvate hydrolase: fahd1 (125879582).
Gentisate aldehyde => 2,5-Dihydroxybenzoate. 2,5-Dihydroxybenzoate + Hydrogen peroxide <=> Gentisate aldehyde + Oxygen + H2O (R02657, EC 1.2.3.1). Catalysed by aldehyde oxidase: aox6 (125884896).
4-Hydroxyphenylacetaldehyde <=> 4-Hydroxyphenylacetate. 4-Hydroxyphenylacetaldehyde + NADP+ + H2O <=> 4-Hydroxyphenylacetate + NADPH + H+ (R02697, EC 1.2.1.5). Catalysed by aldehyde dehydrogenase (NAD(P)+): aldh3b1, aldh3b4.
3-(4-Hydroxyphenyl)pyruvate <=> 2-Hydroxy-3-(4-hydroxyphenyl)propenoate (R03342, EC 5.3.2.1). Catalysed by phenylpyruvate tautomerase: mif (125894663).
Dopamine => 3,4-Dihydroxyphenylacetaldehyde. Dopamine + H2O + Oxygen <=> 3,4-Dihydroxyphenylacetaldehyde + Ammonia + Hydrogen peroxide (R04300, EC 1.4.3.21, 1.4.3.4). Catalysed by monoamine oxidase: maoa, si:ch211-127i16.2; primary-amine oxidase: aoc2, 125878808.
Dopamine => 3-Methoxytyramine. S-Adenosyl-L-methionine + Dopamine <=> S-Adenosyl-L-homocysteine + 3-Methoxytyramine (R04301, EC 2.1.1.6). Catalysed by catechol O-methyltransferase: tomt, comtb, 125894069.
3-Methoxytyramine => 3-Methoxy-4-hydroxyphenylacetaldehyde. 3-Methoxytyramine + H2O + Oxygen <=> 3-Methoxy-4-hydroxyphenylacetaldehyde + Hydrogen peroxide + Ammonia (R04890, EC 1.4.3.4). Catalysed by monoamine oxidase: maoa, si:ch211-127i16.2.
3-Methoxy-4-hydroxyphenylacetaldehyde => Homovanillate. 3-Methoxy-4-hydroxyphenylacetaldehyde + NAD+ + H2O <=> Homovanillate + NADH + H+ (R04888, EC 1.2.1.5). Catalysed by aldehyde dehydrogenase (NAD(P)+): aldh3b1, aldh3b4.
3-Methoxy-4-hydroxyphenylacetaldehyde => Homovanillate. 3-Methoxy-4-hydroxyphenylacetaldehyde + NADP+ + H2O <=> Homovanillate + NADPH + H+ (R04889, EC 1.2.1.5). Catalysed by aldehyde dehydrogenase (NAD(P)+): aldh3b1, aldh3b4.
L-Noradrenaline => 3,4-Dihydroxymandelaldehyde. L-Noradrenaline + H2O + Oxygen <=> 3,4-Dihydroxymandelaldehyde + Ammonia + Hydrogen peroxide (R02532, EC 1.4.3.4). Catalysed by monoamine oxidase: maoa, si:ch211-127i16.2.
3,4-Dihydroxymandelaldehyde <=> 3,4-Dihydroxymandelate. 3,4-Dihydroxymandelaldehyde + NAD+ + H2O <=> 3,4-Dihydroxymandelate + NADH + H+ (R04882, EC 1.2.1.5). Catalysed by aldehyde dehydrogenase (NAD(P)+): aldh3b1, aldh3b4.
3,4-Dihydroxymandelate <=> 3-Methoxy-4-hydroxymandelate. S-Adenosyl-L-methionine + 3,4-Dihydroxymandelate <=> S-Adenosyl-L-homocysteine + 3-Methoxy-4-hydroxymandelate (R04887, EC 2.1.1.6). Catalysed by catechol O-methyltransferase: tomt, comtb, 125894069.
3,4-Dihydroxymandelaldehyde <=> 3,4-Dihydroxymandelate. 3,4-Dihydroxymandelaldehyde + NADP+ + H2O <=> 3,4-Dihydroxymandelate + NADPH + H+ (R04883, EC 1.2.1.5). Catalysed by aldehyde dehydrogenase (NAD(P)+): aldh3b1, aldh3b4.
L-Noradrenaline => L-Normetanephrine. S-Adenosyl-L-methionine + L-Noradrenaline <=> S-Adenosyl-L-homocysteine + L-Normetanephrine (R02534, EC 2.1.1.6). Catalysed by catechol O-methyltransferase: tomt, comtb, 125894069.
L-Normetanephrine => 3-Methoxy-4-hydroxyphenylglycolaldehyde. L-Normetanephrine + H2O + Oxygen <=> 3-Methoxy-4-hydroxyphenylglycolaldehyde + Ammonia + Hydrogen peroxide (R04893, EC 1.4.3.4). Catalysed by monoamine oxidase: maoa, si:ch211-127i16.2.
3-Methoxy-4-hydroxyphenylglycolaldehyde => 3-Methoxy-4-hydroxymandelate. 3-Methoxy-4-hydroxyphenylglycolaldehyde + NAD+ + H2O <=> 3-Methoxy-4-hydroxymandelate + NADH + H+ (R04891, EC 1.2.1.5). Catalysed by aldehyde dehydrogenase (NAD(P)+): aldh3b1, aldh3b4.
3-Methoxy-4-hydroxyphenylglycolaldehyde => 3-Methoxy-4-hydroxymandelate. 3-Methoxy-4-hydroxyphenylglycolaldehyde + NADP+ + H2O <=> 3-Methoxy-4-hydroxymandelate + NADPH + H+ (R04892, EC 1.2.1.5). Catalysed by aldehyde dehydrogenase (NAD(P)+): aldh3b1, aldh3b4.
L-Adrenaline => 3,4-Dihydroxymandelaldehyde. L-Adrenaline + H2O + Oxygen <=> 3,4-Dihydroxymandelaldehyde + Methylamine + Hydrogen peroxide (R02919, EC 1.4.3.4). Catalysed by monoamine oxidase: maoa, si:ch211-127i16.2.
L-Adrenaline => L-Metanephrine. S-Adenosyl-L-methionine + L-Adrenaline <=> S-Adenosyl-L-homocysteine + L-Metanephrine (R02920, EC 2.1.1.6). Catalysed by catechol O-methyltransferase: tomt, comtb, 125894069.
L-Metanephrine => 3-Methoxy-4-hydroxyphenylglycolaldehyde. L-Metanephrine + H2O + Oxygen <=> 3-Methoxy-4-hydroxyphenylglycolaldehyde + Hydrogen peroxide + Methylamine (R04894, EC 1.4.3.4). Catalysed by monoamine oxidase: maoa, si:ch211-127i16.2.
3,4-Dihydroxyphenylethyleneglycol <=> 3,4-Dihydroxymandelaldehyde. 3,4-Dihydroxyphenylethyleneglycol + NAD+ <=> 3,4-Dihydroxymandelaldehyde + NADH + H+ (R04880, EC 1.1.1.1). Catalysed by S-(hydroxymethyl)glutathione dehydrogenase / alcohol dehydrogenase: 125894038, 125894039, 125900401, 125900403, 125900406, 125900408.
3,4-Dihydroxyphenylethyleneglycol => 3-Methoxy-4-hydroxyphenylethyleneglycol. S-Adenosyl-L-methionine + 3,4-Dihydroxyphenylethyleneglycol <=> S-Adenosyl-L-homocysteine + 3-Methoxy-4-hydroxyphenylethyleneglycol (R04881, EC 2.1.1.6). Catalysed by catechol O-methyltransferase: tomt, comtb, 125894069.

This pathway is Tyrosine metabolism - Epinephelus fuscoguttatus (brown-marbled grouper).
KEGG pathway efo00350
Class: Metabolism > Amino acid metabolism

## Modules complete in this genome
Thyroid hormone biosynthesis, tyrosine => triiodothyronine/thyroxine (M00043)
Catecholamine biosynthesis, tyrosine => dopamine => noradrenaline => adrenaline (M00042)
Tyrosine degradation, tyrosine => homogentisate (M00044)
